Photosynthesis > photophosphorylation > photosystem II > PS-II complex > reaction center complex > component PsbI
Arabidopsis thaliana, MapMan bin assignment (PLAZA 5.0)

Identifier: 1.1.1.2.1.6
Parent bin: Photosynthesis > photophosphorylation > photosystem II > PS-II complex > reaction center complex

Genes assigned to this bin (1):
- psbI (photosystem II protein I)
